Bacillus mycoides SIN3.2
========================

Carbohydrate-active enzymes of this genome, by CAZy family (locus or protein name [GenBank protein]).
Taxonomy ID: 1405
Lineage: cellular organisms; Bacteria; Bacillati; Bacillota; Bacilli; Caryophanales; Bacillaceae; Bacillus; Bacillus cereus group
Glycoside Hydrolases (GH) in 35 proteins; GlycosylTransferases (GT) in 60 proteins; Carbohydrate Esterases (CE) in 13 proteins; Auxiliary Activitys (AA) in 2 proteins; Carbohydrate-Binding Modules (CBM) in 16 proteins

GH1 (3): QRE62_22270 [WJE75126.1]; QRE62_18915 [WJE74515.1]; QRE62_22305 [WJE75132.1]
GH3 (1): QRE62_18635 [WJE74464.1]
GH4 (1): QRE62_29870 (CelF) [WJE76534.1]
GH5 (1): QRE62_00405 [WJE73841.1]
GH13 (5): QRE62_20990 (AmyS) [WJE74878.1]; QRE62_05830 [WJE77195.1]; QRE62_09770 [WJE77880.1]; QRE62_06975 (TreC) [WJE77394.1]; QRE62_23830 (MalL) [WJE75424.1]
GH14+CBM20 (1): QRE62_02605 [WJE74146.1]
GH18 (2): QRE62_22060 [WJE75087.1]; QRE62_21525 [WJE74983.1]
GH18+CBM2 (1): QRE62_05900 [WJE77209.1]
GH18+CE4+GT2 (1): QRE62_03085 [WJE74006.1]
GH23 (3): QRE62_12495 [WJE78396.1]; QRE62_20640 [WJE74816.1]; QRE62_01400 [WJE73650.1]
GH25 (3): QRE62_01740 [WJE73712.1]; QRE62_21875 [WJE75051.1]; QRE62_15405 [WJE78940.1]
GH73 (1): QRE62_12995 [WJE78486.1]
GH113 (1): QRE62_19665 [WJE74648.1]
GH126 (1): QRE62_29940 [WJE76548.1]
GH170 (3): QRE62_07840 [WJE77530.1]; QRE62_08005 [WJE77562.1]; QRE62_07870 [WJE77536.1]
GHnc (3): QRE62_13870 [WJE78648.1]; QRE62_01630 [WJE73693.1]; QRE62_30340 [WJE76624.1]
GT1 (3): QRE62_14385 [WJE78747.1]; QRE62_17220 [WJE79265.1]; QRE62_17700 [WJE74287.1]
GT2 (16): QRE62_30380 [WJE76632.1]; QRE62_08205 [WJE77602.1]; QRE62_01790 [WJE73719.1]; QRE62_30325 [WJE76621.1]; QRE62_30360 [WJE76628.1]; QRE62_30200 [WJE76596.1]; QRE62_30015 [WJE76563.1]; QRE62_10060 [WJE77936.1]; QRE62_08210 [WJE77603.1]; QRE62_31200 [WJE76791.1]; QRE62_31175 [WJE76786.1]; QRE62_01785 [WJE73718.1]; QRE62_31185 [WJE76788.1]; QRE62_10040 [WJE77932.1]; QRE62_12120 [WJE78329.1]; QRE62_02995 [WJE73990.1]
GT2+GT2 (2): QRE62_06185 [WJE77261.1]; QRE62_06200 [WJE77263.1]
GT4 (13): QRE62_30390 [WJE76634.1]; QRE62_11850 (BshA) [WJE78279.1]; QRE62_30345 [WJE76625.1]; QRE62_30395 [WJE76635.1]; QRE62_27640 [WJE76147.1]; QRE62_12125 [WJE78330.1]; QRE62_31145 [WJE76780.1]; QRE62_30220 [WJE76600.1]; QRE62_30420 [WJE76640.1]; QRE62_30205 [WJE76597.1]; QRE62_31295 (PelG) (fragment) [WJE76810.1]; QRE62_30350 [WJE76626.1]; QRE62_30365 [WJE76629.1]
GT4+GT2 (1): QRE62_05335 [WJE77106.1]
GT5 (1): QRE62_28220 (GlgA) [WJE76258.1]
GT26 (1): QRE62_31140 [WJE76779.1]
GT28 (4): QRE62_06220 [WJE77267.1]; QRE62_22200 [WJE75115.1]; QRE62_25105 [WJE75663.1]; QRE62_23305 (MurG) [WJE75323.1]
GT32 (1): QRE62_30370 [WJE76630.1]
GT35 (1): QRE62_28215 (GlgP) [WJE76257.1]
GT51 (6): QRE62_11430 [WJE78199.1]; QRE62_30930 [WJE76738.1]; QRE62_09365 [WJE77807.1]; QRE62_15455 [WJE78950.1]; QRE62_06465 [WJE77297.1]; QRE62_11915 [WJE78291.1]
GT101 (1): QRE62_30330 [WJE76622.1]
GT119 (5): QRE62_23490 [WJE75358.1]; QRE62_10035 [WJE77931.1]; QRE62_09200 [WJE77776.1]; QRE62_24625 [WJE75576.1]; QRE62_23310 (SpovE) [WJE75324.1]
GT121 (1): QRE62_12115 [WJE78328.1]
GT122 (1): QRE62_30375 [WJE76631.1]
GTnc (1): QRE62_01820 (PseG) [WJE73724.1]
CE4 (10): QRE62_04525 (PdaB) [WJE76988.1]; QRE62_29845 [WJE76529.1]; QRE62_21575 (PdaB) [WJE74993.1]; QRE62_18375 [WJE74414.1]; QRE62_19295 [WJE74585.1]; QRE62_06095 (PdaA) [WJE77244.1]; QRE62_13830 [WJE78641.1]; QRE62_22775 [WJE75222.1]; QRE62_13080 [WJE78502.1]; QRE62_13880 [WJE78650.1]
CE9 (1): QRE62_24045 (NagA) [WJE79397.1]
CE14 (1): QRE62_11845 (Bshb1) [WJE78278.1]
AA10 (1): QRE62_17820 [WJE74309.1]
AA10+CBM5 (1): QRE62_16420 [WJE79123.1]
CBM5 (1): QRE62_16350 [WJE79110.1]
CBM32 (2): QRE62_02145 [WJE73779.1]; QRE62_02715 [WJE74164.1]
CBM34+GH13 (1): QRE62_23825 [WJE75423.1]
CBM41+CBM48+GH13 (1): QRE62_16780 (PulA) [WJE79188.1]
CBM48+GH13 (1): QRE62_28235 (GlgB) [WJE76261.1]
CBM50 (4): QRE62_25935 (ExsA) [WJE75822.1]; QRE62_11590 [WJE78229.1]; QRE62_11555 [WJE78223.1]; QRE62_26095 (SpoviD) [WJE75854.1]
CBM68+CBM48+GH13 (1): QRE62_27360 (PulA) [WJE76091.1]